A KEGG organism pathway
Organism: Nostoc edaphicum (Prokaryotes > Bacteria > Cyanobacteriota > Nostoc)
The steps and any description are KEGG's general ones. This genome's genes are matched to them by orthology.

Reaction sequence 1:
(1) Oxaloacetate + Acetyl-CoA <=> Citrate. Citrate + CoA <=> Acetyl-CoA + H2O + Oxaloacetate (R00351, EC 2.3.3.1, 2.3.3.5). Catalysed by citrate synthase: HUN01_26200.
(2) Citrate <=> Isocitrate. Citrate <=> cis-Aconitate + H2O (R01325, EC 4.2.1.3). Catalysed by aconitate hydratase 2 / 2-methylisocitrate dehydratase: acnB (HUN01_10925). Then: Isocitrate <=> cis-Aconitate + H2O (R01900, EC 4.2.1.3). Catalysed by aconitate hydratase 2 / 2-methylisocitrate dehydratase: acnB. Alternatively: Citrate <=> Isocitrate (R01324, EC 4.2.1.3). Catalysed by aconitate hydratase 2 / 2-methylisocitrate dehydratase: acnB.
(3) Isocitrate => 2-Oxoglutarate. Isocitrate + NADP+ <=> Oxalosuccinate + NADPH + H+ (R01899, EC 1.1.1.42). Catalysed by isocitrate dehydrogenase: HUN01_16185. Then: Oxalosuccinate <=> 2-Oxoglutarate + CO2 (R00268, EC 1.1.1.42). Catalysed by isocitrate dehydrogenase: HUN01_16185. Alternatively: Isocitrate + NADP+ <=> 2-Oxoglutarate + CO2 + NADPH + H+ (R00267, EC 1.1.1.42). Catalysed by isocitrate dehydrogenase: HUN01_16185.

Reaction sequence 2:
(1) Pyruvate + Thiamin diphosphate => 2-(alpha-Hydroxyethyl)thiamine diphosphate. Pyruvate + Thiamin diphosphate <=> 2-(alpha-Hydroxyethyl)thiamine diphosphate + CO2 (R00014, EC 1.2.4.1). Catalysed by pyruvate dehydrogenase E1 component subunit alpha: pdhA (HUN01_15970); pyruvate dehydrogenase E1 component subunit beta: HUN01_14980.
(2) 2-(alpha-Hydroxyethyl)thiamine diphosphate + Enzyme N6-(lipoyl)lysine <=> [Dihydrolipoyllysine-residue acetyltransferase] S-acetyldihydrolipoyllysine + Thiamin diphosphate (R03270, EC 1.2.4.1). Catalysed by pyruvate dehydrogenase E1 component subunit alpha: pdhA; pyruvate dehydrogenase E1 component subunit beta: HUN01_14980.
(3) [Dihydrolipoyllysine-residue acetyltransferase] S-acetyldihydrolipoyllysine <=> Acetyl-CoA + Enzyme N6-(dihydrolipoyl)lysine. Acetyl-CoA + Enzyme N6-(dihydrolipoyl)lysine <=> CoA + [Dihydrolipoyllysine-residue acetyltransferase] S-acetyldihydrolipoyllysine (R02569, EC 2.3.1.12). Catalysed by pyruvate dehydrogenase E2 component (dihydrolipoyllysine-residue acetyltransferase): HUN01_20265.
Alternative to steps 1-3: Pyruvate => Acetyl-CoA. Pyruvate + CoA + NAD+ <=> Acetyl-CoA + CO2 + NADH + H+ (R00209, EC 1.2.1.104). Catalysed by pyruvate dehydrogenase E1 component subunit alpha: pdhA; pyruvate dehydrogenase E1 component subunit beta: HUN01_14980; dihydrolipoyl dehydrogenase: lpdA (HUN01_24630); pyruvate dehydrogenase E2 component (dihydrolipoyllysine-residue acetyltransferase): HUN01_20265. Alternatively: 2 Reduced ferredoxin + Acetyl-CoA + CO2 + 2 H+ <=> 2 Oxidized ferredoxin + Pyruvate + CoA (R01196, EC 1.2.7.1). Catalysed by pyruvate-ferredoxin/flavodoxin oxidoreductase: nifJ (HUN01_04715). Alternatively: Pyruvate + CoA + Oxidized flavodoxin <=> Acetyl-CoA + CO2 + Reduced flavodoxin (R10866, EC 1.2.8.1). Catalysed by pyruvate-ferredoxin/flavodoxin oxidoreductase: nifJ.
(4) Enzyme N6-(dihydrolipoyl)lysine <=> Enzyme N6-(lipoyl)lysine. Enzyme N6-(dihydrolipoyl)lysine + NAD+ <=> Enzyme N6-(lipoyl)lysine + NADH + H+ (R07618, EC 1.8.1.4). Catalysed by dihydrolipoyl dehydrogenase: lpdA.

Reaction sequence 3 (genes listed for only part of it):
(1) Acetyl-CoA + Oxaloacetate <=> Citrate. Reaction R00351 (HUN01_26200), as in step 1 of reaction sequence 1.
(2) Citrate <=> Isocitrate. Reaction R01325 (acnB), as in step 2 of reaction sequence 1. Then: Reaction R01900 (acnB), as in step 2 of reaction sequence 1. Alternatively: Reaction R01324 (acnB), as in step 2 of reaction sequence 1.
(3) Isocitrate => 2-Oxoglutarate. Reaction R01899 (HUN01_16185), as in step 3 of reaction sequence 1. Then: Reaction R00268 (HUN01_16185), as in step 3 of reaction sequence 1. Alternatively: Reaction R00267 (HUN01_16185), as in step 3 of reaction sequence 1.
(4) 2-Oxoglutarate + Enzyme N6-(lipoyl)lysine => [Dihydrolipoyllysine-residue succinyltransferase] S-succinyldihydrolipoyllysine. Reaction R00621 then R03316 or R01700. No gene is listed for this step.
(5) [Dihydrolipoyllysine-residue succinyltransferase] S-succinyldihydrolipoyllysine <=> Succinyl-CoA + Enzyme N6-(dihydrolipoyl)lysine. Reaction R02570. No gene is listed for this step.
(6) Enzyme N6-(dihydrolipoyl)lysine <=> Enzyme N6-(lipoyl)lysine. Reaction R07618 (lpdA), as in step 4 of reaction sequence 2.
(7) Succinyl-CoA <=> Succinate. ATP + Succinate + CoA <=> ADP + Orthophosphate + Succinyl-CoA (R00405, EC 6.2.1.5). Catalysed by succinyl-CoA synthetase alpha subunit: HUN01_29430; succinyl-CoA synthetase beta subunit: HUN01_29435.
(8) Succinate <=> Fumarate. Quinone + Succinate <=> Hydroquinone + Fumarate (R02164, EC 1.3.5.1). Catalysed by succinate dehydrogenase flavoprotein subunit: HUN01_16220; succinate dehydrogenase iron-sulfur subunit: HUN01_18015; succinate dehydrogenase cytochrome b subunit: HUN01_26825.
(9) Fumarate <=> (S)-Malate. Reaction R01082. No gene is listed for this step.
(10) (S)-Malate <=> Oxaloacetate. (S)-Malate + NAD+ <=> Oxaloacetate + NADH + H+ (R00342, EC 1.1.1.37). Catalysed by malate dehydrogenase: mdh (HUN01_14545).

Compounds on the reference map, across all species:
Pyruvate; Acetyl-CoA; 2-Oxoglutarate; Oxaloacetate; Succinate; Thiamin diphosphate; Phosphoenolpyruvate; Succinyl-CoA; Fumarate; (S)-Malate; Citrate; Isocitrate; cis-Aconitate; 2-(alpha-Hydroxyethyl)thiamine diphosphate; Oxalosuccinate; 3-Carboxy-1-hydroxypropyl-ThPP; Enzyme N6-(lipoyl)lysine; Enzyme N6-(dihydrolipoyl)lysine; [Dihydrolipoyllysine-residue succinyltransferase] S-succinyldihydrolipoyllysine; [Dihydrolipoyllysine-residue acetyltransferase] S-acetyldihydrolipoyllysine

Name of this pathway: Citrate cycle (TCA cycle) - Nostoc edaphicum
KEGG pathway ned00020
Class: Metabolism > Carbohydrate metabolism

The citrate cycle (TCA cycle, Krebs cycle) is an important aerobic pathway for the final steps of the oxidation of carbohydrates and fatty acids. The cycle starts with acetyl-CoA, the activated form of acetate, derived from glycolysis and pyruvate oxidation for carbohydrates and from beta oxidation of fatty acids. The two-carbon acetyl group in acetyl-CoA is transferred to the four-carbon compound of oxaloacetate to form the six-carbon compound of citrate. In a series of reactions two carbons in citrate are oxidized to CO2 and the reaction pathway supplies NADH for use in the oxidative phosphorylation and other metabolic processes. The pathway also supplies important precursor metabolites including 2-oxoglutarate. At the end of the cycle the remaining four-carbon part is transformed back to oxaloacetate. According to the genome sequence data, many organisms seem to lack genes for the full cycle, but contain genes for specific segments.

Modules complete in this genome:
Citrate cycle, first carbon oxidation, oxaloacetate => 2-oxoglutarate (M00010)
Pyruvate oxidation, pyruvate => acetyl-CoA (M00307)

Related pathways:
Glycolysis / Gluconeogenesis; Ascorbate and aldarate metabolism; Fatty acid biosynthesis; Fatty acid degradation; Oxidative phosphorylation; Arginine biosynthesis; Alanine, aspartate and glutamate metabolism; Valine, leucine and isoleucine degradation; Tyrosine metabolism; D-Amino acid metabolism; Glyoxylate and dicarboxylate metabolism
